UDP-alpha-D-glucuronate biosynthesis in Granulosicoccus antarcticus IMCC3135

Class: Nucleotide-sugar biosynthesis. Proteins placed by automatic annotation (unreviewed entries).

Sub-pathway: UDP-alpha-D-glucuronate from UDP-alpha-D-glucose
Step 1 of 1: UDP-glucose 6-dehydrogenase (EC 1.1.1.22). Genes: rkpK (IMCC3135_22285, A0A2Z2P1Z9)
  UDP-alpha-D-glucose + 2 NAD(+) + H2O = UDP-alpha-D-glucuronate + 2 NADH + 3 H(+) [RHEA:23596]
